Organism: Massilia forsythiae. Proteins placed by automatic annotation (unreviewed entries).

Sub-pathway: L-threonine from L-aspartate
Step 1 of 5: aspartate kinase (EC 2.7.2.4). Genes: HH212_24860 (A0A7Z2W0J6)
  L-aspartate + ATP = 4-phospho-L-aspartate + ADP [RHEA:23776]
Step 2 of 5: aspartate-semialdehyde dehydrogenase (EC 1.2.1.11). Genes: asd (HH212_14745, A0A7Z2ZTE8)
  L-aspartate 4-semialdehyde + phosphate + NADP(+) = 4-phospho-L-aspartate + NADPH + H(+) [RHEA:24284]
Step 4 of 5: homoserine kinase (EC 2.7.1.39). Genes: thrB (HH212_04090, A0A7Z2ZWI3)
  L-homoserine + ATP = O-phospho-L-homoserine + ADP + H(+) [RHEA:13985]

Not placed at a step:
Other members. Genes: HH212_14985 (A0A7Z2VYF1)

Pathway: L-threonine biosynthesis (amino-acid biosynthesis) in Massilia forsythiae.
